Target: CDC42EP5
Organism: Homo sapiens
Evidence: text mining, prediction, high-throughput screens or automatic expansion of pathway diagrams; not curated as such by hand
Identifier: Q6NZY7
Protein name: Cdc42 effector protein 5

Text-mined or predicted regulation:
- Transcription factors without a cited paper, each regulates transcription of CDC42EP5: CTCF, ETS1, GATA2, GATA3, HNF4A, STAT1, TFAP2C [PAZAR, DoRothEA confidence D]